# RNA processing > organelle machinery > pre-mRNA splicing > plastidial RNA splicing > splicing factor (CFM2)

Organism: Quercus lobata
Source: MapMan bin assignment (PLAZA 5.0)

Genes assigned to this bin (2):
- LOC115973026 (CRM-domain containing factor CFM2, chloroplastic-like)
- LOC115976730 (CRM-domain containing factor CFM2, chloroplastic-like)

Identifier: 16.11.4.1.2
Parent bin: RNA processing > organelle machinery > pre-mRNA splicing > plastidial RNA splicing
